Organism: Aspergillus sclerotialis. Proteins placed by automatic annotation (unreviewed entries).

Member: 2-methoxy-6-polyprenyl-1,4-benzoquinol methylase (EC 2.1.1.201). Genes: COQ5 (PHISCL_05034, A0A3A2ZZW4)
  a 2-methoxy-6-(all-trans-polyprenyl)benzene-1,4-diol + S-adenosyl-L-methionine = a 5-methoxy-2-methyl-3-(all-trans-polyprenyl)benzene-1,4-diol + S-adenosyl-L-homocysteine + H(+) [RHEA:28286]
Member: 4-hydroxybenzoate polyprenyltransferase (EC 2.5.1.39). Genes: PHISCL_00572 (A0A3A3AAU7)
  an all-trans-polyprenyl diphosphate + 4-hydroxybenzoate = a 4-hydroxy-3-(all-trans-polyprenyl)benzoate + diphosphate [RHEA:44504]
Member: 3-demethoxyubiquinol 3-hydroxylase (EC 1.14.99.60). Genes: COQ7 (PHISCL_08144, A0A3A2ZA84)
  a 5-methoxy-2-methyl-3-(all-trans-polyprenyl)benzene-1,4-diol + AH2 + O2 = a 3-demethylubiquinol + A + H2O [RHEA:50908]
Member: 4-hydroxy-3-methoxy-5-polyprenylbenzoate decarboxylase (EC 4.1.1.130). Genes: COQ4 (PHISCL_04463, A0A3A2ZKY4)
  a 4-hydroxy-3-methoxy-5-(all-trans-polyprenyl)benzoate + H(+) = a 2-methoxy-6-(all-trans-polyprenyl)phenol + CO2 [RHEA:81179]
Member: 4-hydroxy-3-polyprenylbenzoate 5-hydroxylase (EC 1.14.15.45); 2-methoxy-6-polyprenylphenol 4-hydroxylase (EC 1.14.15.46). Genes: COQ6 (PHISCL_04000, A0A3A2ZWI2)
  a 4-hydroxy-3-(all-trans-polyprenyl)benzoate + 2 reduced [2Fe-2S]-[ferredoxin] + O2 + 2 H(+) = a 3,4-dihydroxy-5-(all-trans-polyprenyl)benzoate + 2 oxidized [2Fe-2S]-[ferredoxin] + H2O [RHEA:81195]
  a 2-methoxy-6-(all-trans-polyprenyl)phenol + 2 reduced [2Fe-2S]-[ferredoxin] + O2 + 2 H(+) = a 2-methoxy-6-(all-trans-polyprenyl)benzene-1,4-diol + 2 oxidized [2Fe-2S]-[ferredoxin] + H2O [RHEA:81183]
Other members. Genes: PHISCL_00408 (A0A3A3A0W9)

Pathway: ubiquinone biosynthesis (cofactor biosynthesis) in Aspergillus sclerotialis.
